A KEGG organism pathway
Organism: Erysipelothrix piscisicarius (Prokaryotes > Bacteria > other Bacillota > Erysipelothrix)
Projected from a reference pathway through KEGG orthologs, so not all of it need apply to this organism.

[Reactions]
  Indole-3-acetaldehyde => Indole-3-acetate. Indole-3-acetaldehyde + NAD+ + H2O <=> Indole-3-acetate + NADH + H+ (R02678, EC 1.2.1.3). Catalysed by aldehyde dehydrogenase (NAD+): EEI45_01865.
  2-Oxoadipate => Glutaryl-CoA. 2-Oxoadipate + CoA + NAD+ <=> Glutaryl-CoA + CO2 + NADH + H+ (R01933, EC 1.2.1.-). Catalysed by dihydrolipoyl dehydrogenase: lpdA (EEI45_07720).
  Acetoacetyl-CoA => Acetyl-CoA. 2 Acetyl-CoA <=> CoA + Acetoacetyl-CoA (R00238, EC 2.3.1.9). Catalysed by acetyl-CoA C-acetyltransferase: EEI45_01990.
  5-Hydroxyindoleacetaldehyde => 5-Hydroxyindoleacetate. 5-Hydroxyindoleacetaldehyde + NAD+ + H2O <=> 5-Hydroxyindoleacetate + H+ + NADH (R04903, EC 1.2.1.3). Catalysed by aldehyde dehydrogenase (NAD+): EEI45_01865.

This pathway is Tryptophan metabolism - Erysipelothrix piscisicarius.
KEGG pathway eri00380
Class: Metabolism > Amino acid metabolism
